A KEGG organism pathway
Organism: Lytechinus pictus (painted urchin) (Eukaryotes > Animals > other Deuterostomes > Echinoderms)
Genes are placed on KEGG's reference pathway by orthology. The organism may not use every step.

Reaction sequence 1:
(1) Tetrahydrofolate <=> 5,10-Methylenetetrahydrofolate. 5,10-Methylenetetrahydrofolate + Glycine + H2O <=> Tetrahydrofolate + L-Serine (R00945, EC 2.1.2.1). Catalysed by glycine hydroxymethyltransferase: 129255556, 129257140, 129269092.
(2) 5,10-Methylenetetrahydrofolate <=> 5,10-Methenyltetrahydrofolate. 5,10-Methylenetetrahydrofolate + NADP+ <=> 5,10-Methenyltetrahydrofolate + NADPH (R01220, EC 1.5.1.5). Catalysed by methylenetetrahydrofolate dehydrogenase (NADP+) / methenyltetrahydrofolate cyclohydrolase / formyltetrahydrofolate synthetase: 129264540, 129265271. Alternatively: 5,10-Methylenetetrahydrofolate + NAD+ <=> 5,10-Methenyltetrahydrofolate + NADH (R01218, EC 1.5.1.15). Catalysed by methylenetetrahydrofolate dehydrogenase(NAD+) / 5,10-methenyltetrahydrofolate cyclohydrolase: 129281714, 129282035.
(3) 5,10-Methenyltetrahydrofolate <=> 10-Formyltetrahydrofolate. 5,10-Methenyltetrahydrofolate + H2O <=> 10-Formyltetrahydrofolate + H+ (R01655, EC 3.5.4.9). Catalysed by methylenetetrahydrofolate dehydrogenase (NADP+) / methenyltetrahydrofolate cyclohydrolase / formyltetrahydrofolate synthetase: 129264540, 129265271; methylenetetrahydrofolate dehydrogenase(NAD+) / 5,10-methenyltetrahydrofolate cyclohydrolase: 129281714, 129282035.
(4) 10-Formyltetrahydrofolate <=> Tetrahydrofolate. Tetrahydrofolate + Formate + ATP <=> ADP + Orthophosphate + 10-Formyltetrahydrofolate (R00943, EC 6.3.4.3). Catalysed by methylenetetrahydrofolate dehydrogenase (NADP+) / methenyltetrahydrofolate cyclohydrolase / formyltetrahydrofolate synthetase: 129264540, 129265271.

Reaction sequence 2:
(1) L-Methionine => S-Adenosyl-L-methionine. Orthophosphate + Diphosphate + S-Adenosyl-L-methionine <=> ATP + L-Methionine + H2O (R00177, EC 2.5.1.6). Catalysed by S-adenosylmethionine synthetase: 129260832, 129281783.
(2) S-Adenosyl-L-methionine => S-Adenosyl-L-homocysteine. S-Adenosyl-L-methionine + DNA cytosine <=> S-Adenosyl-L-homocysteine + 5-Methylcytosine in DNA (R04858, EC 2.1.1.37). Catalysed by DNA (cytosine-5)-methyltransferase 1: 129278076.
(3) S-Adenosyl-L-homocysteine => L-Homocysteine. S-Adenosyl-L-homocysteine + H2O <=> Adenosine + L-Homocysteine (R00192, EC 3.13.2.1). Catalysed by adenosylhomocysteinase: 129254105, 129254129, 129255449.
(4) L-Serine + L-Homocysteine => L-Cystathionine. L-Serine + L-Homocysteine <=> L-Cystathionine + H2O (R01290, EC 4.2.1.22). Catalysed by cystathionine beta-synthase: 129266478, 129266925.

Reaction sequence 3:
(1) Choline => Betaine aldehyde. Choline + Acceptor <=> Betaine aldehyde + Reduced acceptor (R01025, EC 1.1.99.1). Catalysed by choline dehydrogenase: 129265404, 129276097, 129276098, 129279869, 129279899, 129279920, 129280090, 129280836, 129283991.
(2) Betaine aldehyde => Betaine. Betaine aldehyde + NAD+ + H2O <=> Betaine + NADH + 2 H+ (R02565, EC 1.2.1.8). Catalysed by aldehyde dehydrogenase family 7 member A1: 129262546. Alternatively: Betaine aldehyde + NADP+ + H2O <=> Betaine + NADPH + 2 H+ (R02566, EC 1.2.1.8). Catalysed by aldehyde dehydrogenase family 7 member A1: 129262546.

Reaction sequence 4:
(1) Betaine => N,N-Dimethylglycine. Betaine + L-Homocysteine <=> N,N-Dimethylglycine + L-Methionine (R02821, EC 2.1.1.5). Catalysed by betaine-homocysteine S-methyltransferase: 129258483, 129258484, 129258534, 129259077, 129259157, 129259605, 129262595, 129264145, 129265678.
(2) N,N-Dimethylglycine => Sarcosine. N,N-Dimethylglycine + Tetrahydrofolate + Electron-transferring flavoprotein <=> Sarcosine + 5,10-Methylenetetrahydrofolate + Reduced electron-transferring flavoprotein (R01565, EC 1.5.8.4). Catalysed by dimethylglycine dehydrogenase: 129262596.
(3) Sarcosine => Glycine. Sarcosine + Tetrahydrofolate + Electron-transferring flavoprotein <=> Glycine + 5,10-Methylenetetrahydrofolate + Reduced electron-transferring flavoprotein (R00611, EC 1.5.8.3). Catalysed by sarcosine dehydrogenase: 129278088.

Further reactions:
L-Cystathionine => L-Cysteine. L-Cystathionine + H2O <=> L-Cysteine + Ammonia + 2-Oxobutanoate (R01001, EC 4.4.1.1). Catalysed by cystathionine gamma-lyase: 129271046.
5,10-Methylenetetrahydrofolate => 5-Methyltetrahydrofolate. 5-Methyltetrahydrofolate + NADP+ <=> 5,10-Methylenetetrahydrofolate + NADPH + H+ (R01224, EC 1.5.1.53). Catalysed by methylenetetrahydrofolate reductase (NADPH): 129276741.
5,10-Methylenetetrahydrofolate <=> Dihydrofolate. dUMP + 5,10-Methylenetetrahydrofolate <=> Dihydrofolate + dTMP (R02101, EC 2.1.1.45). Catalysed by thymidylate synthase: 129268377, 129268381.
Dihydrofolate <=> Tetrahydrofolate. Tetrahydrofolate + NAD+ <=> Dihydrofolate + NADH + H+ (R00936, EC 1.5.1.3). Catalysed by dihydrofolate reductase: 129257034.
Dihydrofolate <=> Tetrahydrofolate. Tetrahydrofolate + NADP+ <=> Dihydrofolate + NADPH + H+ (R00939, EC 1.5.1.3). Catalysed by dihydrofolate reductase: 129257034.
Folinic acid => 5,10-Methenyltetrahydrofolate. ATP + Folinic acid + H+ <=> ADP + Orthophosphate + 5,10-Methenyltetrahydrofolate (R02301, EC 6.3.3.2). Catalysed by 5-formyltetrahydrofolate cyclo-ligase: 129260342, 129262183.
5,10-Methenyltetrahydrofolate <=> 5-Formiminotetrahydrofolate. 5-Formiminotetrahydrofolate + H+ <=> 5,10-Methenyltetrahydrofolate + Ammonia (R02302, EC 4.3.1.4). Catalysed by glutamate formiminotransferase / formiminotetrahydrofolate cyclodeaminase: 129274787.
5-Formiminotetrahydrofolate <=> Tetrahydrofolate. 5-Formiminotetrahydrofolate + L-Glutamate <=> Tetrahydrofolate + N-Formimino-L-glutamate (R02287, EC 2.1.2.5). Catalysed by glutamate formiminotransferase / formiminotetrahydrofolate cyclodeaminase: 129274787.
5,10-Methenyltetrahydrofolate => Tetrahydrofolate. 5'-Phosphoribosylglycinamide + 5,10-Methenyltetrahydrofolate + H2O <=> 5'-Phosphoribosyl-N-formylglycinamide + Tetrahydrofolate (R04326, EC 2.1.2.2). Catalysed by phosphoribosylamine--glycine ligase / phosphoribosylglycinamide formyltransferase / phosphoribosylformylglycinamidine cyclo-ligase: 129259098.
Folinic acid => Tetrahydrofolate. Folinic acid + L-Glutamate <=> Tetrahydrofolate + N-Formyl-L-glutamate (R03189, EC 2.1.2.5). Catalysed by glutamate formiminotransferase / formiminotetrahydrofolate cyclodeaminase: 129274787.
10-Formyltetrahydrofolate => Tetrahydrofolate. 10-Formyltetrahydrofolate + NADP+ + H2O <=> Tetrahydrofolate + CO2 + NADPH + H+ (R00941, EC 1.5.1.6). Catalysed by formyltetrahydrofolate dehydrogenase: 129257389.
10-Formyltetrahydrofolate <=> Tetrahydrofolate. 10-Formyltetrahydrofolate + 5'-Phosphoribosylglycinamide <=> Tetrahydrofolate + 5'-Phosphoribosyl-N-formylglycinamide (R04325, EC 2.1.2.2). Catalysed by phosphoribosylamine--glycine ligase / phosphoribosylglycinamide formyltransferase / phosphoribosylformylglycinamidine cyclo-ligase: 129259098.
10-Formyltetrahydrofolate <=> Tetrahydrofolate. 10-Formyltetrahydrofolate + 1-(5'-Phosphoribosyl)-5-amino-4-imidazolecarboxamide <=> Tetrahydrofolate + 1-(5'-Phosphoribosyl)-5-formamido-4-imidazolecarboxamide (R04560, EC 2.1.2.3). Catalysed by phosphoribosylaminoimidazolecarboxamide formyltransferase / IMP cyclohydrolase: 129255397, 129255398.
Glycine + S-Adenosyl-L-methionine => Sarcosine + S-Adenosyl-L-homocysteine. S-Adenosyl-L-methionine + Glycine <=> S-Adenosyl-L-homocysteine + Sarcosine (R00367, EC 2.1.1.20). Catalysed by glycine N-methyltransferase: 129263263, 129263534, 129263541, 129263666, 129264872, 129265454, 129282198, 129283305, 129283548, 129283549.
Folate => Tetrahydrofolate. Tetrahydrofolate + 2 NAD+ <=> Folate + 2 NADH + 2 H+ (R00937, EC 1.5.1.3). Catalysed by dihydrofolate reductase: 129257034.
Folate => Tetrahydrofolate. Tetrahydrofolate + 2 NADP+ <=> Folate + 2 NADPH + 2 H+ (R00940, EC 1.5.1.3). Catalysed by dihydrofolate reductase: 129257034.
Folate <=> Dihydrofolate. Dihydrofolate + NAD+ <=> Folate + NADH + H+ (R02235, EC 1.5.1.3). Catalysed by dihydrofolate reductase: 129257034.
Folate <=> Dihydrofolate. Dihydrofolate + NADP+ <=> Folate + NADPH + H+ (R02236, EC 1.5.1.3). Catalysed by dihydrofolate reductase: 129257034.

Other genes on the map:
129270820: glycine dehydrogenase (decarboxylating), mitochondrial-like [K00281; EC 1.4.4.2]
129254259: glycine cleavage system H protein-like [K02437]

The pathway described above: One carbon pool by folate - Lytechinus pictus (painted urchin)
KEGG pathway lpic00670
Class: Metabolism > Metabolism of cofactors and vitamins

Modules complete in this genome:
Methionine degradation (M00035)
C1-unit interconversion, eukaryotes (M00141)
Cysteine biosynthesis, homocysteine + serine => cysteine (M00338)
Betaine biosynthesis, choline => betaine (M00555)
Betaine metabolism, animals, betaine => glycine (M00974)
